Pathway: Nicotinate and nicotinamide metabolism - Blautia parvula
KEGG pathway blar00760
Organism: Blautia parvula (Prokaryotes > Bacteria > Clostridia > Blautia)
Projected from a reference pathway through KEGG orthologs, so not all of it need apply to this organism.
Class: Metabolism > Metabolism of cofactors and vitamins

[NAD biosynthesis, aspartate => quinolinate => NAD (module M00115, complete in this genome)]
(1) L-Aspartate => Iminoaspartate. L-Aspartate + Oxygen <=> Iminoaspartate + Hydrogen peroxide (R00481, EC 1.4.3.16). Catalysed by L-aspartate oxidase: LC508_24675.
(2) Iminoaspartate => Quinolinate. Quinolinate + 2 H2O + Orthophosphate <=> Iminoaspartate + Glycerone phosphate (R04292, EC 2.5.1.72). Catalysed by quinolinate synthase: nadA (LC508_24670).
(3) Quinolinate => Nicotinate D-ribonucleotide. Nicotinate D-ribonucleotide + Diphosphate + CO2 <=> Quinolinate + 5-Phospho-alpha-D-ribose 1-diphosphate (R03348, EC 2.4.2.19). Catalysed by nicotinate-nucleotide pyrophosphorylase (carboxylating): nadC (LC508_24680).
(4) Nicotinate D-ribonucleotide <=> Deamino-NAD+. ATP + Nicotinate D-ribonucleotide <=> Diphosphate + Deamino-NAD+ (R03005, EC 2.7.7.18). Catalysed by nicotinate-nucleotide adenylyltransferase: nadD (LC508_04415).
(5) Deamino-NAD+ => NAD+. ATP + Deamino-NAD+ + L-Glutamine + H2O <=> AMP + Diphosphate + NAD+ + L-Glutamate (R00257, EC 6.3.5.1). Catalysed by NAD+ synthase (glutamine-hydrolysing): LC508_14735.

[Further reactions]
- Nicotinate => 6-Hydroxynicotinate. Nicotinate + NADP+ + H2O <=> 6-Hydroxynicotinate + NADPH + H+ (R01720, EC 1.17.1.5). Catalysed by nicotinate dehydrogenase small FeS subunit: LC508_08175.
- Nicotinate D-ribonucleotide <=> Nicotinate. Nicotinate D-ribonucleotide + Diphosphate + ADP + Orthophosphate <=> Nicotinate + 5-Phospho-alpha-D-ribose 1-diphosphate + ATP + H2O + H+ (R01724, EC 6.3.4.21). Catalysed by nicotinate phosphoribosyltransferase: LC508_19105.
- Nicotinate D-ribonucleotide => Nicotinate D-ribonucleoside. Nicotinate D-ribonucleotide + H2O <=> Nicotinate D-ribonucleoside + Orthophosphate (R03346, EC 3.1.3.5). Catalysed by 5'-nucleotidase / UDP-sugar diphosphatase: LC508_22980.
- Nicotinate D-ribonucleoside <=> Nicotinate. Nicotinate D-ribonucleoside + Orthophosphate <=> Nicotinate + alpha-D-Ribose 1-phosphate + H+ (R02295, EC 2.4.2.1). Catalysed by purine-nucleoside phosphorylase: LC508_24695.
- Deamino-NAD+ => Nicotinate D-ribonucleotide. Deamino-NAD+ + H2O <=> AMP + Nicotinate D-ribonucleotide (R03004, EC 3.6.1.22). Catalysed by NAD+ diphosphatase: nudC (LC508_07460).
- NAD+ => Nicotinamide D-ribonucleotide. NAD+ + H2O <=> AMP + Nicotinamide D-ribonucleotide (R00103, EC 3.6.1.22). Catalysed by NAD+ diphosphatase: nudC.
- Nicotinamide D-ribonucleotide <=> NAD+. ATP + Nicotinamide D-ribonucleotide <=> Diphosphate + NAD+ (R00137, EC 2.7.7.18). Catalysed by nicotinate-nucleotide adenylyltransferase: nadD.
- NAD+ => NADP+. ATP + NAD+ <=> ADP + NADP+ (R00104, EC 2.7.1.23). Catalysed by NAD+ kinase: LC508_00855.
- NAD+ => Nicotinamide. NAD+ + Histone N6-acetyl-L-lysine + H2O <=> Nicotinamide + Histone-L-lysine + O-Acetyl-ADP-ribose + H+ (R10633, EC 2.3.1.286). Catalysed by NAD-dependent protein deacetylase/lipoamidase: LC508_01595, LC508_06175, LC508_26485.
- NAD+ => Nicotinamide. NAD+ + Protein N6-acetyl-L-lysine + H2O <=> Nicotinamide + Protein lysine + O-Acetyl-ADP-ribose + H+ (R10634, EC 2.3.1.286). Catalysed by NAD-dependent protein deacetylase/lipoamidase: LC508_01595, LC508_06175, LC508_26485.
- Nicotinamide D-ribonucleotide => Nicotinamide-beta-riboside. Nicotinamide D-ribonucleotide + H2O <=> Nicotinamide-beta-riboside + Orthophosphate (R02323, EC 3.1.3.5). Catalysed by 5'-nucleotidase / UDP-sugar diphosphatase: LC508_22980.
- Nicotinamide-beta-riboside <=> Nicotinamide. Nicotinamide-beta-riboside + Orthophosphate <=> Nicotinamide + alpha-D-Ribose 1-phosphate (R02294, EC 2.4.2.1). Catalysed by purine-nucleoside phosphorylase: LC508_24695.

[Modules complete in this genome]
- NAD biosynthesis, aspartate => quinolinate => NAD (M00115)
